Phosphatidylglycerol biosynthesis in Ifrita kowaldi

Class: Phospholipid metabolism. Proteins placed by automatic annotation (unreviewed entries).

Sub-pathway: phosphatidylglycerol from CDP-diacylglycerol
Step 1 of 2: CDP-diacylglycerol--glycerol-3-phosphate 1-phosphatidyltransferase (EC 2.7.8.5). Genes: Pgs1 (IFRKOW_R07167, A0A7K6PMZ0)
  a CDP-1,2-diacyl-sn-glycerol + sn-glycerol 3-phosphate = a 1,2-diacyl-sn-glycero-3-phospho-(1'-sn-glycero-3'-phosphate) + CMP + H(+) [RHEA:12593]
